A KEGG organism pathway
Organism: Paralichthys olivaceus (Japanese flounder) (Eukaryotes > Animals > Fishes > other Teleostei)
The steps and any description are KEGG's general ones. This genome's genes are matched to them by orthology.

Interactions and regulation (reference wiring, genes placed by orthology)
Key: -> activation, -| inhibition, => induced expression, =| repressed expression, --- binding, -+- dissociation, ..> indirect effect, -/- lost interaction, ... state change.
pex13 is linked to pex14 (relation type not given)
pex5la/pex5/pex5lb is linked to pex14 (relation type not given)

Genes
109625033: isocitrate dehydrogenase [NADP], mitochondrial-like [K00031; EC 1.1.1.42]
acox1 (109627396): peroxisomal acyl-coenzyme A oxidase 1 isoform X1 [K00232; EC 1.3.3.6]
acox3 (109642523): peroxisomal acyl-coenzyme A oxidase 3 [K00232; EC 1.3.3.6]
ddo (109636439): D-aspartate oxidase [K00272; EC 1.4.3.1]
dao (109638130): D-amino-acid oxidase [K00273; EC 1.4.3.3]
pipox (109639358): sarcosine oxidase / L-pipecolate oxidase [K00306; EC 1.5.3.1, 1.5.3.7]
paox (109636227): N1-acetylpolyamine oxidase [K00308; EC 1.5.3.13]
109636235: N1-acetylpolyamine oxidase [K00308; EC 1.5.3.13]
phyh (109632674): phytanoyl-CoA hydroxylase [K00477; EC 1.14.11.18]
gnpat2 (109632313): glyceronephosphate O-acyltransferase [K00649; EC 2.3.1.42]
gnpat (109639971): glyceronephosphate O-acyltransferase [K00649; EC 2.3.1.42]
109628957: bile acid-CoA:amino acid N-acyltransferase [K00659; EC 2.3.1.65, 3.1.2.27, 3.1.2.2]
109644008: bile acid-CoA:amino acid N-acyltransferase [K00659; EC 2.3.1.65, 3.1.2.27, 3.1.2.2]
agps (109631326): alkyldihydroxyacetonephosphate synthase [K00803; EC 2.5.1.26]
agxta (109625769): serine--pyruvate aminotransferase [K00830; EC 2.6.1.44, 2.6.1.45, 2.6.1.51]
agxtb (109640124): serine--pyruvate aminotransferase-like [K00830; EC 2.6.1.44, 2.6.1.45, 2.6.1.51]
mvk (109638219): mevalonate kinase [K00869; EC 2.7.1.36]
mlycd (109623607): malonyl-CoA decarboxylase, mitochondrial [K01578; EC 4.1.1.9]
hmgcl (109627924): hydroxymethylglutaryl-CoA lyase, mitochondrial [K01640; EC 4.1.3.4]
hmgcll1 (109631591): 3-hydroxymethyl-3-methylglutaryl-CoA lyase, cytoplasmic [K01640; EC 4.1.3.4]
amacr (109626104): alpha-methylacyl-CoA racemase [K01796; EC 5.1.99.4]
109627583: long-chain-fatty-acid--CoA ligase 1-like isoform X1 [K01897; EC 6.2.1.3]
acsl6 (109628795): LOW QUALITY PROTEIN: long-chain-fatty-acid--CoA ligase 6 [K01897; EC 6.2.1.3]
acsl2 (109633875): long-chain-fatty-acid--CoA ligase 1-like [K01897; EC 6.2.1.3]
acsl3a (109634373): long-chain-fatty-acid--CoA ligase 3 [K01897; EC 6.2.1.3]
acsl1a (109637812): long-chain-fatty-acid--CoA ligase 1-like isoform X1 [K01897; EC 6.2.1.3]
acsl5 (109642113): long-chain-fatty-acid--CoA ligase 5 [K01897; EC 6.2.1.3]
acsl3b (109643779): long-chain-fatty-acid--CoA ligase 3-like [K01897; EC 6.2.1.3]
acsl4a (109646479): long-chain-fatty-acid--CoA ligase 4-like [K01897; EC 6.2.1.3]
nudt13 (109643891): NAD+ diphosphatase [K03426; EC 3.6.1.22]
nudt12 (109645756): NAD+ diphosphatase [K03426; EC 3.6.1.22]
cat (109624557): catalase [K03781; EC 1.11.1.6]
sod2 (109635940): superoxide dismutase [Mn], mitochondrial [K04564; EC 1.15.1.1]
sod1 (109635644): superoxide dismutase, Cu-Zn family [K04565; EC 1.15.1.1]
abcd1 (109644550): ATP-binding cassette sub-family D member 1-like [K05675; EC 7.6.2.4]
109632790: ATP-binding cassette sub-family D member 2-like [K05676; EC 7.6.2.4]
abcd3a (109638432): ATP-binding cassette sub-family D member 3 [K05677; EC 7.6.2.4]
abcd4 (109636180): ATP-binding cassette sub-family D member 4 [K05678; EC 7.6.2.8]
crot (109633457): carnitine O-octanoyltransferase [K05940; EC 2.3.1.137]
pex2 (109629580): peroxin-2 [K06664; EC 2.3.2.27, 2.3.2.36]
ehhadh (109631473): peroxisomal bifunctional enzyme [K07514; EC 4.2.1.17, 1.1.1.35, 5.3.3.8]
pecr (109641187): peroxisomal trans-2-enoyl-CoA reductase [K07753; EC 1.3.1.38]
109624412: very long-chain acyl-CoA synthetase-like [K08746; EC 6.2.1.-, 6.2.1.3]
109624413: very long-chain acyl-CoA synthetase-like [K08746; EC 6.2.1.-, 6.2.1.3]
109625006: very long-chain acyl-CoA synthetase-like [K08746; EC 6.2.1.-, 6.2.1.3]
109625201: very long-chain acyl-CoA synthetase-like [K08746; EC 6.2.1.-, 6.2.1.3]
scp2a (109646608): non-specific lipid-transfer protein [K08764; EC 2.3.1.176]
dhrs4 (109634849): dehydrogenase/reductase SDR family member 4 [K11147; EC 1.1.-.-]
prdx5 (109628435): peroxiredoxin 5 [K11187; EC 1.11.1.24]
hao2 (109637935): (S)-2-hydroxy-acid oxidase [K11517; EC 1.1.3.15]
hao1 (109639468): (S)-2-hydroxy-acid oxidase [K11517; EC 1.1.3.15]
acot8 (109629039): acyl-coenzyme A thioesterase 8 [K11992; EC 3.1.2.27]
hacl1 (109633118): 2-hydroxyacyl-CoA lyase [K12261; EC 4.1.2.63]
hsd17b4 (109637138): peroxisomal multifunctional enzyme type 2 [K12405; EC 1.1.1.-, 4.2.1.107, 4.2.1.119]
ech1 (109644907): Delta3,5-Delta2,4-dienoyl-CoA isomerase [K12663; EC 5.3.3.21]
decr2 (109626917): 2,4-dienoyl-CoA reductase [(3E)-enoyl-CoA-producing], peroxisomal [K13237; EC 1.3.1.124]
eci2 (109644071): Delta3-Delta2-enoyl-CoA isomerase [K13239; EC 5.3.3.8]
pmvk (109644352): phosphomevalonate kinase [K13273; EC 2.7.4.2]
prdx2 (109627601): peroxiredoxin-2 [K13279; EC 1.11.1.24]
prdx1 (109647605): peroxiredoxin-1 [K13279; EC 1.11.1.24]
gstk1 (109633329): glutathione S-transferase kappa 1 [K13299; EC 2.5.1.18]
pex16 (109643243): peroxin-16 [K13335]
pex3 (109643263): peroxisomal biogenesis factor 3 [K13336]
pex19 (109643160): peroxin-19 [K13337]
pex1 (109631504): peroxisome biogenesis factor 1 isoform X1 [K13338; EC 3.6.4.-]
pex26 (109632899): peroxin-26 [K13340]
pex5la (109625334): PEX5-related protein [K13342]
pex5 (109633257): peroxisomal biogenesis factor 5 isoform X1 [K13342]
pex5lb (109643739): PEX5-related protein-like isoform X1 [K13342]
pex14 (109630925): peroxisomal membrane protein PEX14 isoform X1 [K13343]
pex13 (109629509): peroxin-13 [K13344]
pex12 (109641368): peroxin-12 [K13345]
pex10 (109639657): peroxin-10 [K13346; EC 2.3.2.27]
pxmp2 (109638163): peroxisomal membrane protein 2 [K13347]
mpv17 (109640836): protein Mpv17 [K13348]
mpv17l2 (109648124): protein Mpv17 [K13348]
pxmp4 (109635443): peroxisomal membrane protein 4 [K13350]
pex11a (109623998): peroxisomal membrane protein 11A-like [K13351]
pex11b (109641004): peroxisomal membrane protein 11B [K13352]
pex11g (109636648): peroxisomal membrane protein 11C [K13353]
slc25a17l (109638708): peroxisomal membrane protein PMP34-like [K13354]
slc25a17 (109641945): peroxisomal membrane protein PMP34 [K13354]
nudt19 (109624767): acyl-coenzyme A diphosphatase NUDT19, mitochondrial [K13355; EC 3.6.1.77]
far1 (109640260): alcohol-forming fatty acyl-CoA reductase [K13356; EC 1.2.1.84]
si:dkey-97m3.1 (109642792): alcohol-forming fatty acyl-CoA reductase [K13356; EC 1.2.1.84]
nudt7 (109624301): peroxisomal coenzyme A diphosphatase NUDT7 [K17879; EC 3.6.1.77]

Name of this pathway: Peroxisome - Paralichthys olivaceus (Japanese flounder)
KEGG pathway pov04146
Class: Cellular Processes > Transport and catabolism
